EMBL GEMs Paraburkholderia phymatum STM815: Transport, Outer Membrane
Organism: Paraburkholderia phymatum STM815
20 reactions and 10 genes.
The model file names no subsystems; reactions are grouped by the subsystem or pathway that their identifiers have in BiGG, VMH, KEGG or MetaCyc, so a group may be only a fragment of its pathway.

- 3,4-Dihydroxybenzoate [extracellular space] <-> 3,4-Dihydroxybenzoate [periplasm]. 3,4DHBZt2, encoded by WP_012403415.1.
- 3-Methylbutanoic acid [extracellular space] <-> 3-Methylbutanoic acid [periplasm]. 3-methylbutanoic acid transport via diffusion (extracellular to periplasm), encoded by WP_012402960.1 or WP_041763975.1.
- 3-Oxoadipate [extracellular space] <-> 3-Oxoadipate [periplasm]. 3OXOADPt LPAREN ex RPAREN, no gene assigned.
- 4-Hydroxybenzaldehyde [extracellular space] <-> 4-Hydroxybenzaldehyde [periplasm]. 4-hydroxybenzaldehyde transport via diffusion (extracellular to periplasm), encoded by WP_012402960.1 or WP_041763975.1.
- 4-Hydroxybenzoate [extracellular space] <-> 4-Hydroxybenzoate [periplasm]. 4-Hydroxybenzoate transport (extracellular), encoded by WP_012402960.1 or WP_041763975.1.
- Arsenate [extracellular space] <-> Arsenate [periplasm]. Arsenate transporter (extracellular to periplasm), encoded by WP_012402960.1 or WP_041763975.1.
- Benzaldehyde [periplasm] <-> Benzaldehyde [extracellular space]. Benzaldehyde transport via diffusion (Extra-organism to periplasm), encoded by WP_012402960.1 or WP_041763975.1.
- Benzoate [extracellular space] <-> Benzoate [periplasm]. Benzoate transport via diffusion (extracellular to periplasm), encoded by WP_012402960.1 or WP_041763975.1.
- Choline sulfate [extracellular space] <-> Choline sulfate [periplasm]. CHOLS LPAREN ex RPAREN, encoded by WP_012400163.1.
- Chromate [extracellular space] <-> Chromate [periplasm]. Cromate transport via diffusion (extracellular to periplasm), encoded by WP_012402960.1 or WP_041763975.1.
- Guanine [extracellular space] <-> Guanine [periplasm]. Guanine transport via diffusion (extracellular to periplasm), encoded by WP_012402960.1 or WP_041763975.1.
- 4-Hydroxyphenylacetate [extracellular space] <-> 4-Hydroxyphenylacetate [periplasm]. 4-hydroxyphenylacetate transport via diffusion (extracellular to periplasm), encoded by WP_012402349.1.
- KDO(2)-lipid IV(A) [periplasm] -> KDO(2)-lipid IV(A) [extracellular space]. KDO(2)-lipid IV A transport via vector (periplasm to extracellular), no gene assigned.
- Oxalate [extracellular space] <-> Oxalate [periplasm]. Oxalate:Formate antiporter (extracellular to periplasm), encoded by WP_012402960.1 or WP_041763975.1.
- Toluene [extracellular space] <-> Toluene [periplasm]. Toluene  outer membrane porin transport, encoded by WP_012402960.1 or WP_041763975.1.
- Vanillin [extracellular space] <-> Vanillin [periplasm]. Vanillin transport via diffusion  extracellular to periplasm, no gene assigned.
- Novobiocin [extracellular space] <-> Novobiocin [periplasm]. Novobiocin transport via diffusion (extracellular to periplasm), spontaneous (no gene).
- H+ [periplasm] + Novobiocin [periplasm] -> H+ [cytosol] + Novobiocin [extracellular space]. Novobiocin transport via TolC system, encoded by (WP_012399896.1 and WP_012402779.1 and WP_041764342.1) or (WP_012402779.1 and WP_012402813.1 and WP_012404253.1) or (WP_012402779.1 and WP_012402813.1 and WP_041764342.1).
- Rifampin [extracellular space] <-> Rifampin [periplasm]. Rifampin transport via diffusion (extracellular to periplasm), spontaneous (no gene).
- H+ [periplasm] + Rifampin [periplasm] -> H+ [cytosol] + Rifampin [extracellular space]. Rifampin transport via TolC system, encoded by (WP_012399896.1 and WP_012402779.1 and WP_041764342.1) or (WP_012402779.1 and WP_012402813.1 and WP_012404253.1) or (WP_012402779.1 and WP_012402813.1 and WP_041764342.1).